(R)-pantothenate biosynthesis in Desulfoscipio geothermicus DSM 3669

Class: Cofactor biosynthesis. Proteins placed by automatic annotation (unreviewed entries).

Sub-pathway: (R)-pantoate from 3-methyl-2-oxobutanoate
Step 1 of 2: 3-methyl-2-oxobutanoate hydroxymethyltransferase (EC 2.1.2.11). Genes: panB (SAMN05660706_11352, A0A1I6DLY1)
  (6R)-5,10-methylene-5,6,7,8-tetrahydrofolate + 3-methyl-2-oxobutanoate + H2O = 2-dehydropantoate + (6S)-5,6,7,8-tetrahydrofolate [RHEA:11824]
Step 2 of 2: 2-dehydropantoate 2-reductase (EC 1.1.1.169). Genes: SAMN05660706_11351 (A0A1I6DLX6)
  (R)-pantoate + NADP(+) = 2-dehydropantoate + NADPH + H(+) [RHEA:16233]

Sub-pathway: beta-alanine from L-aspartate
Step 1 of 1: aspartate 1-decarboxylase (EC 4.1.1.11). Genes: panD (SAMN05660706_11847, A0A1I6DV12)
  L-aspartate + H(+) = beta-alanine + CO2 [RHEA:19497]

Sub-pathway: (R)-pantothenate from (R)-pantoate and beta-alanine
Step 1 of 1: pantoate--beta-alanine ligase (AMP-forming) (EC 6.3.2.1). Genes: panC (SAMN05660706_11846, A0A1I6DVI1)
  (R)-pantoate + beta-alanine + ATP = (R)-pantothenate + AMP + diphosphate + H(+) [RHEA:10912]
